Organism: Camelina sativa

Inferred computationally, by protein orthology, from the curated rice pathway; names of forms and residue numbers follow that pathway's proteins.

Steps, following the curated links (steps without a link are placed after those that make their inputs):

1. Conversion of allantoin to allantoate
H2O + allantoin [endoplasmic reticulum lumen] => allantoate [endoplasmic reticulum lumen]
Catalyst: Homologues of Allantoinase [endoplasmic reticulum lumen], allantoinase activity (EC 3.5.2.5)
Where:
  allantoate = allantoic acid
  Homologues of Allantoinase = any of LOC104707653, LOC104737355, LOC104716289
Followed by: step 2

2. Conversion of allantoate to ureidoglycine
H2O + allantoate [endoplasmic reticulum lumen] => S-ureidoglycine [endoplasmic reticulum lumen] + CO2 [endoplasmic reticulum lumen] + NH4+ [endoplasmic reticulum lumen]
Catalyst: Homologues of Allantoate amidohydrolase [endoplasmic reticulum lumen], allantoate deiminase activity (EC 3.5.3.9)
Where:
  S-ureidoglycine = (S)-2-ureidoglycine zwitterion
  Homologues of Allantoate amidohydrolase = any of Csa12g039270, LOC104718300, Csa11g026150
Followed by: step 3

3. Conversion of ureidoglycine to ureidoglycolate
S-ureidoglycine [endoplasmic reticulum lumen] + H2O => S-(-)-Ureidoglycolate [endoplasmic reticulum lumen] + NH4+ [endoplasmic reticulum lumen]
Catalyst: Homologues of Ureidoglycine amidohydrolase [endoplasmic reticulum lumen], ureidoglycine aminohydrolase activity (EC 3.5.3.26)
Where:
  S-(-)-Ureidoglycolate = (-)-ureidoglycolic acid
  Homologues of Ureidoglycine amidohydrolase = any of LOC104723399, LOC104718647, LOC104731876
Followed by: step 4

4. Conversion of ureidoglycolate to glyoxylate
H2O + S-(-)-Ureidoglycolate [endoplasmic reticulum lumen] => glyoxylate [endoplasmic reticulum lumen] + CO2 [endoplasmic reticulum lumen] + NH4+ [endoplasmic reticulum lumen]
Catalyst: Homologues of Ureidoglycolate hydrolase [endoplasmic reticulum lumen], ureidoglycolate hydrolase activity (EC 3.5.1.116)
Where:
  glyoxylate = glyoxylic acid
  Homologues of Ureidoglycolate hydrolase = any of LOC104771509, LOC104760596, LOC104725100
Followed by: step 5

5. Conversion of glyoxylate to 2-hydroxy-3-oxopropanoic acid
glyoxylate => 2-hydroxy-3-oxopropanoic acid + CO2
Compartment: plastid stroma
Catalyst: Homologues of tartronate-semialdehyde synthase, tartronate-semialdehyde synthase activity (EC 4.1.1.47)
Where:
  Homologues of tartronate-semialdehyde synthase = any of Csa10g009200, Csa20g001760, LOC104731233, Csa11g010090, Csa13g001550, Csa12g011790, Csa18g026250, Csa11g088060, Csa11g088050, Csa08g063000

6. Conversion of glycerate to 3-phosphoglycerate
D-glycerate + ATP => ADP + 3PG
Compartment: plastid stroma
Catalyst: Homologues of Glycerate kinase [chloroplast], glycerate kinase activity (EC 2.7.1.31)
Where:
  D-glycerate = D-glyceric acid
  3PG = 3-phosphonato-D-glycerate(3-)
  Homologues of Glycerate kinase = any of LOC104714343, LOC104752485

Genes (24): Csa08g063000, Csa10g009200, Csa11g010090, Csa11g026150, Csa11g088050, Csa11g088060, Csa12g011790, Csa12g039270, Csa13g001550, Csa18g026250, Csa20g001760, LOC104707653, LOC104714343, LOC104716289, LOC104718300, LOC104718647, LOC104723399, LOC104725100, LOC104731233, LOC104731876, LOC104737355, LOC104752485, LOC104760596, LOC104771509

These steps make up the pathway: Allantoin degradation
Plant Reactome R-CST-1119502; GO: allantoin catabolic process (GO:0000256)

Parent pathway: Amine and polyamine biosynthesis